TRNA-queuosine biosynthesis in Pantoea latae

Class: tRNA modification. Proteins placed by automatic annotation (unreviewed entries).

Member: preQ1 synthase (EC 1.7.1.13). Genes: queF (B2J69_18910, A0A1V9DBH7)
  7-aminomethyl-7-carbaguanine + 2 NADP(+) = 7-cyano-7-carbaguanine + 2 NADPH + 3 H(+) [RHEA:13409]
Member: tRNA-guanosine(34) preQ1 transglycosylase (EC 2.4.2.29). Genes: tgt (B2J69_10730, A0A1V9DI93)
  7-aminomethyl-7-carbaguanine + guanosine(34) in tRNA = 7-aminomethyl-7-carbaguanosine(34) in tRNA + guanine [RHEA:24104]
Member: S-adenosylmethionine:tRNA ribosyltransferase-isomerase (EC 2.4.99.17). Genes: queA (B2J69_10725, A0A1V9DI44)
  7-aminomethyl-7-carbaguanosine(34) in tRNA + S-adenosyl-L-methionine = epoxyqueuosine(34) in tRNA + adenine + L-methionine + 2 H(+) [RHEA:32155]
Member: epoxyqueuosine reductase (EC 1.17.99.6). Genes: queG (B2J69_16545, A0A1V9DD79), queH (B2J69_03360, A0A1V9DNX1)
  epoxyqueuosine(34) in tRNA + AH2 = queuosine(34) in tRNA + A + H2O [RHEA:32159]
